Pathway: D-Amino acid metabolism - Nitratireductor mangrovi
KEGG pathway niy00470
Organism: Nitratireductor mangrovi (Prokaryotes > Bacteria > Alphaproteobacteria > Nitratireductor)
The steps and any description are KEGG's general ones. This genome's genes are matched to them by orthology.
Class: Metabolism > Metabolism of other amino acids

Hydroxyproline degradation, trans-4-hydroxy-L-proline => 2-oxoglutarate (module M00948, partly present)
1. Hydroxyproline <=> cis-4-Hydroxy-D-proline (R03296, EC 5.1.1.8). Catalysed by 4-hydroxyproline epimerase: FQ775_16230.
2. cis-4-Hydroxy-D-proline => 1-Pyrroline-4-hydroxy-2-carboxylate. Reaction R11428. No gene is listed for this step.
3. 1-Pyrroline-4-hydroxy-2-carboxylate => 2,5-Dioxopentanoate. 1-Pyrroline-4-hydroxy-2-carboxylate + H2O <=> 2,5-Dioxopentanoate + Ammonia (R02280, EC 3.5.4.22). Catalysed by 1-pyrroline-4-hydroxy-2-carboxylate deaminase: FQ775_16220.
4. 2,5-Dioxopentanoate => 2-Oxoglutarate. Reaction R00264. No gene is listed for this step.

Further reactions
D-Arginine => 5-Guanidino-2-oxopentanoate. D-Arginine + Acceptor + H2O <=> 5-Guanidino-2-oxopentanoate + Ammonia + Reduced acceptor (R11018, EC 1.4.99.6). Catalysed by D-arginine dehydrogenase: FQ775_03260, FQ775_08335.
D-Ornithine <=> 5-Amino-2-oxopentanoic acid. D-Ornithine + 2-Oxo acid <=> 5-Amino-2-oxopentanoic acid + D-Amino acid (R02459, EC 2.6.1.21). Catalysed by D-alanine transaminase: FQ775_19775.
D-Arginine <=> 5-Guanidino-2-oxopentanoate. D-Arginine + 2-Oxo acid <=> 5-Guanidino-2-oxopentanoate + D-Amino acid (R02924, EC 2.6.1.21). Catalysed by D-alanine transaminase: FQ775_19775.
L-Alanine <=> D-Alanine (R00401, EC 5.1.1.1). Catalysed by alanine racemase: alr (FQ775_07445), alr (FQ775_11880).
D-Alanine <=> Pyruvate. D-Alanine + 2-Oxoglutarate <=> Pyruvate + D-Glutamate (R01148, EC 2.6.1.21). Catalysed by D-alanine transaminase: FQ775_19775.
D-Alanine => D-Alanyl-D-alanine. ATP + 2 D-Alanine <=> ADP + Orthophosphate + D-Alanyl-D-alanine (R01150, EC 6.3.2.4). Catalysed by D-alanine-D-alanine ligase: FQ775_02355.
D-Alanine <=> Pyruvate. D-Amino acid + Pyruvate <=> 2-Oxo acid + D-Alanine (R01344, EC 2.6.1.21). Catalysed by D-alanine transaminase: FQ775_19775.
D-Glutamine => D-Glutamate. D-Glutamine + H2O <=> D-Glutamate + Ammonia (R01579, EC 3.5.1.2). Catalysed by phosphoribosylformylglycinamidine synthase subunit PurQ / glutaminase: purQ (FQ775_03745).
D-Glutamate => UDP-N-acetylmuramoyl-L-alanyl-D-glutamate. ATP + UDP-N-acetylmuramoyl-L-alanine + D-Glutamate <=> ADP + Orthophosphate + UDP-N-acetylmuramoyl-L-alanyl-D-glutamate (R02783, EC 6.3.2.9). Catalysed by UDP-N-acetylmuramoylalanine--D-glutamate ligase: FQ775_02380.
D-Glutamate => N-Acetyl-D-glutamate. D-Glutamate + Acetyl-CoA <=> N-Acetyl-D-glutamate + CoA (R13096, EC 2.3.1.-). Catalysed by D-glutamate N-acetyltransferase: FQ775_07625.
N-Acetyl-D-glutamate <=> N-Acetyl-L-glutamate (R13097, EC 5.1.1.25). Catalysed by L-Ala-D/L-Glu epimerase / N-acetyl-D-glutamate racemase: FQ775_16965.
L-Glutamate <=> D-Glutamate (R00260, EC 5.1.1.3). Catalysed by glutamate racemase: FQ775_03825.
D-Phenylalanine => Phenylpyruvate. D-Phenylalanine + H2O + Quinone <=> Phenylpyruvate + Ammonia + Hydroquinone (R01374, EC 1.4.5.1). Catalysed by D-amino-acid dehydrogenase: FQ775_07450.
D-Phenylalanine <=> Phenylpyruvate. D-Phenylalanine + 2-Oxoglutarate <=> Phenylpyruvate + D-Glutamate (R01582, EC 2.6.1.21). Catalysed by D-alanine transaminase: FQ775_19775.
L-Proline <=> D-Proline (R01255, EC 5.1.1.4). Catalysed by proline racemase: FQ775_10295.
LL-2,6-Diaminoheptanedioate <=> meso-2,6-Diaminoheptanedioate (R02735, EC 5.1.1.7). Catalysed by diaminopimelate epimerase: FQ775_15700.
meso-2,6-Diaminoheptanedioate => L-Lysine. meso-2,6-Diaminoheptanedioate <=> L-Lysine + CO2 (R00451, EC 4.1.1.20). Catalysed by diaminopimelate decarboxylase: lysA (FQ775_18675).
D-Lysine => 6-Amino-2-oxohexanoate. D-Lysine + 2-Oxo acid <=> 6-Amino-2-oxohexanoate + D-Amino acid (R02851, EC 2.6.1.21). Catalysed by D-alanine transaminase: FQ775_19775.
